CMP-3-deoxy-D-manno-octulosonate biosynthesis in Vibrio sinaloensis DSM 21326

Class: Nucleotide-sugar biosynthesis. Proteins placed by automatic annotation (unreviewed entries).

Sub-pathway: CMP-3-deoxy-D-manno-octulosonate from 3-deoxy-D-manno-octulosonate and CTP
Step 1 of 1: 3-deoxy-manno-octulosonate cytidylyltransferase (EC 2.7.7.38). Genes: kdsB (VISI1226_19137, E8M2A4)
  3-deoxy-alpha-D-manno-oct-2-ulosonate + CTP = CMP-3-deoxy-beta-D-manno-octulosonate + diphosphate [RHEA:23448]
